Lipopolysaccharide Biosynthesis / Recycling in Mycobacterium brisbanense JCM15654
Subsystem of EMBL GEMs Mycobacterium brisbanense JCM15654, a genome-scale metabolic model of Mycobacterium brisbanense JCM15654. It holds 4 reactions.
The model file names no subsystems; reactions are grouped by the subsystem or pathway that their identifiers have in BiGG, VMH, KEGG or MetaCyc, so a group may be only a fragment of its pathway.

reaction | equation | compartment | EC | gene rule | PMID
OGLT: Galactosyltransferase LPS O antigen biosynthesis | Undecaprenyl phosphate + UDPgalactose -> UMP + Undecaprenyl-diphosphate-galactose | cytosol | - | - | -
ORLT: Rhamnosyl transferase LPS O antigen biosynthesis | DTDP-L-rhamnose + Undecaprenyl-diphosphate-galactose -> DTDP + H+ + Undecaprenyl-diphosphate-galactose-rhamnose | cytosol | - | - | -
OMLT: Mannosyl transferase LPS O antigen biosynthesis | GDP-D-mannose + Undecaprenyl-diphosphate-galactose-rhamnose -> GDP + H+ + Undecaprenyl-diphosphate-galactose-rhamnose-mannose | cytosol | - | - | -
OALT: Abequosyl transferase LPS O antigen biosynthesis | Undecaprenyl-diphosphate-galactose-rhamnose-mannose + CDP-abequose -> CDP + H+ + Undecaprenyl diphosphate galactose-rhamnose-mannose-abequose | cytosol | - | - | -